# Terpenoid backbone biosynthesis - Ornithinimicrobium sp. INDO-MA30-4
KEGG pathway ord00900
Organism: Ornithinimicrobium sp. INDO-MA30-4 (Prokaryotes > Bacteria > Actinomycetota > Ornithinimicrobium)
Projected from a reference pathway through KEGG orthologs, so not all of it need apply to this organism.
Only part of this genome's gene assignments is listed here.
Class: Metabolism > Metabolism of terpenoids and polyketides

Terpenoids, also known as isoprenoids, are a large class of natural products consisting of isoprene (C5) units. There are two biosynthetic pathways, the mevalonate pathway and the non-mevalonate pathway or the MEP/DOXP pathway, for the terpenoid building blocks: isopentenyl diphosphate (IPP) and dimethylallyl diphosphate (DMAPP). The action of prenyltransferases then generates higher-order building blocks: geranyl diphosphate (GPP), farsenyl diphosphate (FPP), and geranylgeranyl diphosphate (GGPP), which are the precursors of monoterpenoids (C10), sesquiterpenoids (C15), and diterpenoids (C20), respectively. Condensation of these building blocks gives rise to the precursors of sterols (C30) and carotenoids (C40). The MEP/DOXP pathway is absent in higher animals and fungi, but in green plants the MEP/DOXP and mevalonate pathways co-exist in separate cellular compartments. The MEP/DOXP pathway, operating in the plastids, is responsible for the formation of essential oil monoterpenes and linalyl acetate, some sesquiterpenes, diterpenes, and carotenoids and phytol. The mevalonate pathway, operating in the cytosol, gives rise to triterpenes, sterols, and most sesquiterpenes.

Reactions:
1-Deoxy-D-xylulose 5-phosphate => 2-C-Methyl-D-erythritol 4-phosphate. 2-C-Methyl-D-erythritol 4-phosphate + NADP+ <=> 1-Deoxy-D-xylulose 5-phosphate + NADPH + H+ (R05688, EC 1.1.1.267). Catalysed by 1-deoxy-D-xylulose-5-phosphate reductoisomerase: dxr (L0A91_02095).
2-Phospho-4-(cytidine 5'-diphospho)-2-C-methyl-D-erythritol => 2-C-Methyl-D-erythritol 2,4-cyclodiphosphate. 2-Phospho-4-(cytidine 5'-diphospho)-2-C-methyl-D-erythritol <=> 2-C-Methyl-D-erythritol 2,4-cyclodiphosphate + CMP (R05637, EC 4.6.1.12). Catalysed by 2-C-methyl-D-erythritol 2,4-cyclodiphosphate synthase: ispF (L0A91_09685).
2-C-Methyl-D-erythritol 2,4-cyclodiphosphate => 1-Hydroxy-2-methyl-2-butenyl 4-diphosphate. 2-C-Methyl-D-erythritol 2,4-cyclodiphosphate + 2 Reduced ferredoxin <=> 1-Hydroxy-2-methyl-2-butenyl 4-diphosphate + H2O + 2 Oxidized ferredoxin (R08689, EC 1.17.7.1). Catalysed by (E)-4-hydroxy-3-methylbut-2-enyl-diphosphate synthase: ispG (L0A91_02105).
2-C-Methyl-D-erythritol 2,4-cyclodiphosphate => 1-Hydroxy-2-methyl-2-butenyl 4-diphosphate. 1-Hydroxy-2-methyl-2-butenyl 4-diphosphate + H2O + Oxidized flavodoxin <=> 2-C-Methyl-D-erythritol 2,4-cyclodiphosphate + Reduced flavodoxin (R10859, EC 1.17.7.3). Catalysed by (E)-4-hydroxy-3-methylbut-2-enyl-diphosphate synthase: ispG.
